NAD and NADP Conversion in Aspergillus oryzae
Subsystem of pAo_NRRL_2217 (panAsp-GEM), a genome-scale metabolic model of Aspergillus oryzae. It holds 13 reactions and 12 genes.

1. Nicotinamide nucleotide transhydrogenase, EC 1.6.1.2
   NAD(+) + NADPH <=> NADH + NADP(+)  (mitochondrion)
   Genes: cluster_1843 and cluster_1843 and cluster_1843

2. NADH kinase, EC 2.7.1.86
   ATP + NADH => ADP + NADPH  (mitochondrion)
   Genes: cluster_9137

3. NAD nucleosidase, EC 3.2.2.5
   H2O + NAD(+) => 5-deoxy-D-ribofuranos-5-yl-ADP + nicotinamide  (mitochondrion)

4. Nicotinamidase, EC 3.5.1.19
   H2O + nicotinamide => NH3 + nicotinate  (mitochondrion)
   Genes: cluster_1123

5. NADH pyrophosphatase, EC 3.6.1.22
   H2O + NAD(+) => AMP + nicotinamide mononucleotide  (mitochondrion)
   Genes: cluster_10268

6. NMN nucleosidase, EC 3.2.2.14
   H2O + nicotinamide mononucleotide => nicotinamide + D-ribose 5-phosphate  (mitochondrion)

7. Nicotinamidase, EC 3.5.1.19
   H2O + nicotinamide => NH3 + nicotinate  (cytoplasm)
   Genes: cluster_2387 or cluster_5711

8. Nicotinate phosphoribosyltransferase, EC 2.4.2.11
   nicotinate + 5-phospho-alpha-D-ribose 1-diphosphate => nicotinate D-ribonucleotide + diphosphate  (cytoplasm)
   Genes: cluster_7198

9. Nicotinamide mononucleotide adenylyl transferase, EC 2.7.7.1
   ATP + nicotinate D-ribonucleotide => deamido-NAD(+) + diphosphate  (cytoplasm)
   Genes: cluster_12857

10. Glutamine dependent NAD synthetase, EC 6.3.5.1
   ATP + deamido-NAD(+) + L-glutamine + H2O => AMP + L-glutamate + NAD(+) + diphosphate  (cytoplasm)
   Genes: cluster_4150

11. NAD kinase, EC 2.7.1.23
   ATP + NAD(+) => ADP + NADP(+)  (cytoplasm)
   Genes: cluster_1940 or cluster_4703

12. Spontaneous conversion
   2-amino-3-carboxymuconate semialdehyde => H2O + quinolinate  (cytoplasm)

13. Nicotinate-nucleotide pyrophosphorylase, EC 2.4.2.19
   5-phospho-alpha-D-ribose 1-diphosphate + quinolinate => CO2 + nicotinate D-ribonucleotide + diphosphate  (cytoplasm)
   Genes: cluster_13168

Genes: cluster_1843, cluster_9137, cluster_10268, cluster_1123, cluster_2387, cluster_5711, cluster_12857, cluster_4150, cluster_13168, cluster_1940, cluster_4703, cluster_7198